7,8-dihydroneopterin triphosphate biosynthesis in Paucimonas lemoignei

Class: Cofactor biosynthesis. Proteins placed by automatic annotation (unreviewed entries).

Sub-pathway: 7,8-dihydroneopterin triphosphate from GTP
Step 1 of 1: GTP cyclohydrolase I (EC 3.5.4.16). Genes: folE2 (EDC30_11610, A0A4R3HPZ9)
  GTP + H2O = 7,8-dihydroneopterin 3'-triphosphate + formate + H(+) [RHEA:17473]
